DNA damage response > nonhomologous end-joining (NHEJ) repair > LIG4-XRCC4 ligase complex
Carpinus fangiana, MapMan bin assignment (PLAZA 5.0)

Identifier: 14.4.3
Parent bin: DNA damage response > nonhomologous end-joining (NHEJ) repair
Child terms with annotated genes: DNA damage response > nonhomologous end-joining (NHEJ) repair > LIG4-XRCC4 ligase complex > DNA ligase component LIG4 (2); DNA damage response > nonhomologous end-joining (NHEJ) repair > LIG4-XRCC4 ligase complex > component XRCC4 (1)

DNA damage response > nonhomologous end-joining (NHEJ) repair > LIG4-XRCC4 ligase complex > DNA ligase component LIG4 (2):
- Cfa013456
- Cfa023642

DNA damage response > nonhomologous end-joining (NHEJ) repair > LIG4-XRCC4 ligase complex > component XRCC4 (1):
Cfa008372
